Entner-Doudoroff pathway in Sphingomonas piscis

Class: Carbohydrate metabolism. Proteins placed by automatic annotation (unreviewed entries).

Member: phosphogluconate dehydratase (EC 4.2.1.12). Genes: edd (G7077_09745, A0A6G7YQX8)
  6-phospho-D-gluconate = 2-dehydro-3-deoxy-6-phospho-D-gluconate + H2O [RHEA:17277]
